Protein biosynthesis > ribosome biogenesis > small ribosomal subunit (SSU) > SSU proteome > component RPS4
Tripterygium wilfordii, MapMan bin assignment (PLAZA 5.0)

Identifier: 17.1.3.1.5
Parent bin: Protein biosynthesis > ribosome biogenesis > small ribosomal subunit (SSU) > SSU proteome

Genes assigned to this bin (4):
TWI77G0216, TWI79G0646, TWI75G1611, TWI31G1283
